Protein lipoylation via exogenous pathway in Gelatoporia subvermispora B

Class: Protein modification. Proteins placed by automatic annotation (unreviewed entries).

Other members. Genes: CERSUDRAFT_111644 (M2PW76)
